AMP biosynthesis via salvage pathway in Mycolicibacterium elephantis DSM 44368

Class: Purine metabolism. Proteins placed by automatic annotation (unreviewed entries).

Sub-pathway: AMP from ADP
Step 1 of 1: adenylate kinase (EC 2.7.4.3). Genes: adk (MELE44368_14855, A0A439DXB8)
  AMP + ATP = 2 ADP [RHEA:12973]

Sub-pathway: AMP from adenine
Step 1 of 1: adenine phosphoribosyltransferase (EC 2.4.2.7). Genes: apt (MELE44368_10180, A0A439DLH8)
  AMP + diphosphate = 5-phospho-alpha-D-ribose 1-diphosphate + adenine [RHEA:16609]
